A KEGG organism pathway
Organism: Alnus glutinosa (common alder) (Eukaryotes > Plants > Eudicots > Birch family)
Derived from the reference map by orthology, which does not show that the pathway is active here.

Interactions and regulation (reference wiring, genes placed by orthology)
  Key: -> activation, -| inhibition, => induced expression, =| repressed expression, --- binding, -+- dissociation, ..> indirect effect, -/- lost interaction, ... state change.
  133864138 [SEC13]/133879340 [SEC31]/133879641 [SEC31] --- 133862816 [SEC23] group (133862816 [SEC23], 133871471 [SEC23], 133874547 [SEC23], 133851371 [SEC24], 133878831 [SEC24], 133879518 [SEC24]); 133851334 [SAR1] group (133851334 [SAR1], 133852202 [SAR1], 133879961 [SAR1], 133879972 [SAR1])
  133876785 [PREB]/133880462 [PREB] -> 133851334 [SAR1] group
  133869433 [ERO1L] -> 133863508 [PDIA1] group (133863508 [PDIA1], 133865703 [PDIA1], 133871730 [PDIA1], 133877844 [PDIA1], 133851321 [PDIA6], 133851548 [PDIA6], 133861377 [PDIA6])
  133860758 [BCAP31] group (133860758 [BCAP31], 133862325 [BCAP31], 133868461 [BCAP31], 133876497 [BCAP31]) --- the complex of 133882455 [SSR1]/133860073 [SSR2] + 133868295 [SEC61A] group (133868295 [SEC61A], 133870994 [SEC61A], 133874852 [SEC61A], 133877762 [SEC61B], 133878829 [SEC61B], 133860032 [SEC61G], 133876564 [SEC61G])
  133851986 [UBXN1_4] group (133851986 [UBXN1_4], 133872187 [UBXN1_4], 133877177 [UBXN6], 133861149 [NSFL1C], 133867855 [NSFL1C]) --- 133860543 [VCP] group (133860543 [VCP], 133860545 [VCP], 133860547 [VCP], 133860549 [VCP], 133872538 [VCP], 133874798 [VCP], 133874883 [VCP], 133877175 [VCP])
  133851553 [NPLOC4] --- 133860543 [VCP] group; 133874063 [UFD1]/133877864 [UFD1]/133882591 [UFD1]

Genes
  133868295: uncharacterized protein LOC133868295 [K10956]
  133870994: preprotein translocase subunit SCY1, chloroplastic isoform X1 [K10956]
  133874852: uncharacterized protein LOC133874852 [K10956]
  133877762: protein transport protein Sec61 subunit beta [K09481]
  133878829: protein transport protein Sec61 subunit beta [K09481]
  133860032: protein transport protein Sec61 subunit gamma-like [K07342]
  133876564: protein transport protein Sec61 subunit gamma [K07342]
  133877119: uncharacterized protein LOC133877119 [K12275]
  133857176: dnaJ protein ERDJ2A-like [K09540]
  133863764: dolichyl-diphosphooligosaccharide--protein glycosyltransferase subunit 1B [K12666]
  133870429: dolichyl-diphosphooligosaccharide--protein glycosyltransferase subunit 1A [K12666]
  133870801: dolichyl-diphosphooligosaccharide--protein glycosyltransferase subunit 2 [K12667]
  133853722: dolichyl-diphosphooligosaccharide--protein glycosyltransferase subunit DAD1 [K12668]
  133882532: dolichyl-diphosphooligosaccharide--protein glycosyltransferase 48 kDa subunit [K12670]
  133864187: dolichyl-diphosphooligosaccharide--protein glycosyltransferase subunit 4A-like [K00730]
  133873751: dolichyl-diphosphooligosaccharide--protein glycosyltransferase subunit 4A [K00730]
  133857137: dolichyl-diphosphooligosaccharide--protein glycosyltransferase subunit STT3A [K07151; EC 2.4.99.18]
  133865700: dolichyl-diphosphooligosaccharide--protein glycosyltransferase subunit STT3B [K07151; EC 2.4.99.18]
  133869475: probable dolichyl-diphosphooligosaccharide--protein glycosyltransferase subunit 3B [K19478]
  133870541: uncharacterized protein LOC133870541 [K26501]
  133857631: uncharacterized protein LOC133857631 [K26502]
  133867060: uncharacterized protein LOC133867060 [K28202]
  133864808: mannosyl-oligosaccharide glucosidase GCS1-like isoform X1 [K01228; EC 3.2.1.106]
  133860631: heat shock 70 kDa protein 17 [K09486]
  133852652: heat shock 70 kDa protein BIP1-like [K09490; EC 5.6.1.10]
  133853770: endoplasmic reticulum chaperone BiP [K09490; EC 5.6.1.10]
  133857061: luminal-binding protein 5 [K09490; EC 5.6.1.10]
  133852779: dnaJ protein ERDJ3B [K09517]
  133872945: dnaJ protein P58IPK homolog isoform X1 [K09523]
  133860912: heat shock protein 90-6, mitochondrial [K09487]
  133870087: heat shock protein 90-5, chloroplastic [K09487]
  133870095: endoplasmin homolog [K09487]
  133856965: probable glucan 1,3-alpha-glucosidase [K05546; EC 3.2.1.207]
  133877645: glucosidase 2 subunit beta [K08288]
  133863499: calnexin homolog [K08054]
  133874654: calnexin homolog 1-like [K08054]
  133851437: calreticulin [K08057]
  133852169: calreticulin-3-like [K08057]
  133879038: calreticulin-3-like [K08057]
  133862399: mannosyl-oligosaccharide 1,2-alpha-mannosidase MNS1 [K01230; EC 3.2.1.113]
  133867712: mannosyl-oligosaccharide 1,2-alpha-mannosidase MNS3 [K23741; EC 3.2.1.209]
  133876785: SEC12-like protein 2 [K14003]
  133880462: SEC12-like protein 1 [K14003]
  133851334: GTP-binding protein SAR1A [K07953; EC 3.6.5.-]
  133852202: GTP-binding protein SAR1B [K07953; EC 3.6.5.-]
  133879961: GTP-binding protein SAR1A-like [K07953; EC 3.6.5.-]
  133879972: GTP-binding protein SAR1A-like [K07953; EC 3.6.5.-]
  133864138: protein transport protein SEC13 homolog B [K14004]
  133879340: protein transport protein SEC31 homolog B [K14005]
  133879641: protein transport protein SEC31 homolog B-like [K14005]
  133862816: protein transport protein SEC23 C [K14006]
  133871471: protein transport protein SEC23 E-like [K14006]
  133874547: protein transport protein SEC23 G [K14006]
  133851371: protein transport protein SEC24 A [K14007]
  133878831: protein transport protein SEC24 C [K14007]
  133879518: protein transport protein SEC24 C-like isoform X1 [K14007]
  133881892: UDP-glucose:glycoprotein glucosyltransferase [K11718; EC 2.4.1.-]
  133875121: alpha-mannosidase I MNS5 [K10084]
  133874606: alpha-mannosidase I MNS4 [K10085]
  133863508: protein disulfide isomerase-like 1-6 [K09580; EC 5.3.4.1]
  133865703: protein disulfide-isomerase-like [K09580; EC 5.3.4.1]
  133871730: protein disulfide-isomerase 5-2 [K09580; EC 5.3.4.1]
  133877844: protein disulfide isomerase-like 1-4 [K09580; EC 5.3.4.1]
  133851321: probable protein disulfide-isomerase A6 [K09584; EC 5.3.4.1]
  133851548: probable protein disulfide-isomerase A6 [K09584; EC 5.3.4.1]
  133861377: protein disulfide isomerase-like 2-3 [K09584; EC 5.3.4.1]
  133869433: endoplasmic reticulum oxidoreductin-2-like [K10950; EC 1.8.4.-]
  133858163: protein OS-9 homolog isoform X1 [K10088]
  133882455: translocon-associated protein subunit alpha [K13249]
  133860073: uncharacterized protein LOC133860073 [K13250]
  133860758: uncharacterized protein LOC133860758 isoform X1 [K14009]
  133862325: uncharacterized protein LOC133862325 [K14009]
  133868461: uncharacterized protein LOC133868461 [K14009]
  133876497: uncharacterized protein LOC133876497 [K14009]
  133856475: derlin-1 [K13989]
  133869576: derlin-2.2 [K13989]
  133871059: derlin-1.1-like [K13989]
  133851986: plant UBX domain-containing protein 11 isoform X1 [K24348]
  133872187: stress response protein NST1 [K24348]
  133877177: plant UBX domain-containing protein 2 [K14011]
  133861149: plant UBX domain-containing protein 4 [K14012]
  133867855: plant UBX domain-containing protein 4-like [K14012]
  133860543: cell division cycle protein 48 homolog [K13525]
  133860545: cell division cycle protein 48 homolog [K13525]
  133860547: cell division cycle protein 48 homolog [K13525]
  133860549: cell division cycle protein 48 homolog [K13525]
  133872538: cell division cycle protein 48 homolog [K13525]
  133874798: cell division cycle protein 48 homolog [K13525]
  133874883: cell division cycle protein 48 homolog [K13525]
  133877175: cell division cycle protein 48 homolog [K13525]
  133851553: NPL4-like protein 1 [K14015]
  133874063: uncharacterized protein LOC133874063 [K14016]
  133877864: uncharacterized protein LOC133877864 [K14016]
  133882591: uncharacterized protein LOC133882591 [K14016]
  133862313: heat shock cognate 70 kDa protein-like [K03283]
  133862314: heat shock cognate 70 kDa protein-like [K03283]
  133862505: heat shock 70 kDa protein 4 [K03283]
  133862506: heat shock 70 kDa protein 1-like [K03283]
  133862508: heat shock cognate 70 kDa protein-like [K03283]
  133862509: heat shock cognate 70 kDa protein-like [K03283]
  133862510: heat shock cognate 70 kDa protein-like [K03283]
  133862511: heat shock cognate 70 kDa protein-like [K03283]
  133862512: heat shock cognate 70 kDa protein-like [K03283]
  133862513: heat shock 70 kDa protein 1-like [K03283]
  133865644: heat shock 70 kDa protein [K03283]
  133870416: stromal 70 kDa heat shock-related protein, chloroplastic [K03283]
  133870504: stromal 70 kDa heat shock-related protein, chloroplastic-like [K03283]
  133872342: heat shock cognate 70 kDa protein 2-like [K03283]
  133877239: heat shock cognate 70 kDa protein 2-like [K03283]
  133877321: heat shock cognate 70 kDa protein 2-like [K03283]
  133877342: heat shock cognate 70 kDa protein 2 [K03283]
  133877529: heat shock cognate 70 kDa protein 2-like isoform X1 [K03283]
  133878316: heat shock cognate 70 kDa protein 2-like [K03283]
  133878317: heat shock cognate 70 kDa protein-like [K03283]
  133878680: heat shock cognate 70 kDa protein 2-like [K03283]
  133879543: heat shock cognate 70 kDa protein-like isoform X1 [K03283]
  133877575: dnaJ protein homolog [K09503]
  133879526: dnaJ protein homolog [K09503]
  133879572: chaperone protein dnaJ A6-like [K09503]
  133856583: chaperone protein dnaJ 49 [K09518]
  133880569: chaperone protein dnaJ 49 [K09518]
  133854366: heat shock protein 83-like [K04079]
  133854724: heat shock protein 83 [K04079]
  133875807: heat shock cognate protein 80 [K04079]
  133863357: hsp70 nucleotide exchange factor FES1 isoform X1 [K09562]
  133872982: uncharacterized protein LOC133872982 [K09562]
  133854518: small heat shock protein, chloroplastic [K13993]
  133857863: 18.1 kDa class I heat shock protein-like [K13993]
  133858392: small heat shock protein, chloroplastic [K13993]
  133861027: 22.0 kDa class IV heat shock protein-like [K13993]
  133861318: 15.7 kDa heat shock protein, peroxisomal [K13993]
  133861324: 22.0 kDa class IV heat shock protein-like [K13993]
  133862442: 17.4 kDa class III heat shock protein [K13993]
  133862455: 18.1 kDa class I heat shock protein-like [K13993]
  133862890: 17.3 kDa class I heat shock protein-like [K13993]
  133863999: 17.8 kDa class I heat shock protein-like [K13993]
  133864016: 17.4 kDa class I heat shock protein-like [K13993]
  133864473: 26.5 kDa heat shock protein, mitochondrial [K13993]
  133866080: 16.9 kDa class I heat shock protein 3-like [K13993]
  133866612: 17.9 kDa class II heat shock protein-like [K13993]
  133866617: 17.9 kDa class II heat shock protein-like [K13993]
  133866740: 17.9 kDa class II heat shock protein-like [K13993]
  133866824: 17.9 kDa class II heat shock protein-like [K13993]
  133866843: 17.3 kDa class II heat shock protein-like [K13993]
  133867034: 18.1 kDa class I heat shock protein-like [K13993]
  133867298: 17.1 kDa class II heat shock protein-like [K13993]
  133868858: 22.0 kDa class IV heat shock protein-like [K13993]
  133877569: class I heat shock protein [K13993]
  133877571: 18.5 kDa class I heat shock protein-like [K13993]
  133877612: class I heat shock protein-like [K13993]
  133877613: class I heat shock protein-like [K13993]
  133877682: 18.5 kDa class I heat shock protein-like [K13993]
  133877889: 17.3 kDa class I heat shock protein-like [K13993]
  133877976: 18.5 kDa class I heat shock protein-like [K13993]
  133878039: 17.3 kDa class I heat shock protein-like [K13993]
  133878428: 18.5 kDa class I heat shock protein-like [K13993]
  133878665: 18.5 kDa class I heat shock protein-like [K13993]
  133881019: 22.0 kDa class IV heat shock protein-like [K13993]
  133882672: 22.7 kDa class IV heat shock protein-like [K13993]
  133875497: OVARIAN TUMOR DOMAIN-containing deubiquitinating enzyme 2 [K13719; EC 3.1.2.-]
  133881875: uncharacterized protein LOC133881875 isoform X1 [K14018]
  133859247: ubiquitin receptor RAD23c [K10839]
  133863728: ubiquitin receptor RAD23b-like [K10839]
  133866007: ubiquitin receptor RAD23c-like isoform X1 [K10839]
  133851626: ubiquitin domain-containing protein DSK2b-like isoform X1 [K04523]
  133881592: ubiquitin domain-containing protein DSK2b-like [K04523]
  133852361: peptide-N(4)-(N-acetyl-beta- glucosaminyl)asparagine amidase [K01456; EC 3.5.1.52]
  133874200: ataxin-3 homolog [K11863; EC 3.4.22.-]
  133859649: probable ubiquitin conjugation factor E4 [K10597; EC 2.3.2.27]
  133859783: eukaryotic translation initiation factor 2 subunit alpha homolog [K03237]
  133864524: eukaryotic translation initiation factor 2 subunit alpha homolog [K03237]
  133857170: subtilisin-like protease SBT6.1 isoform X1 [K08653; EC 3.4.21.112]
  133868422: membrane-bound transcription factor site-2 protease homolog isoform X1 [K07765; EC 3.4.24.85]
  133851182: serine/threonine-protein kinase/endoribonuclease IRE1a-like isoform X1 [K08852; EC 2.7.11.1, 3.1.26.-]
  133871150: serine/threonine-protein kinase/endoribonuclease IRE1b-like [K08852; EC 2.7.11.1, 3.1.26.-]
  133881449: probable E3 ubiquitin ligase SUD1 isoform X1 [K10661; EC 2.3.2.27]
  133879876: ubiquitin-conjugating enzyme E2 32 [K10578; EC 2.3.2.23]
  133864196: ubiquitin-conjugating enzyme E2 34 [K04554; EC 2.3.2.23]
  133864001: ubiquitin-conjugating enzyme E2 14 [K10575; EC 2.3.2.23]
  133877260: ubiquitin-conjugating enzyme E2 7 isoform X1 [K10575; EC 2.3.2.23]
  133853114: ERAD-associated E3 ubiquitin-protein ligase HRD1B-like [K10601; EC 2.3.2.27]
  133860858: E3 ubiquitin-protein ligase RMA1H1-like [K10666; EC 2.3.2.27]
  133860925: E3 ubiquitin-protein ligase RMA1H1-like [K10666; EC 2.3.2.27]
  133864364: uncharacterized protein LOC133864364 [K10666; EC 2.3.2.27]
  133867154: uncharacterized protein LOC133867154 [K10666; EC 2.3.2.27]
  133868473: E3 ubiquitin-protein ligase RMA1H1-like [K10666; EC 2.3.2.27]
  133873505: uncharacterized protein LOC133873505 [K10666; EC 2.3.2.27]
  133875347: E3 ubiquitin-protein ligase RMA3-like [K10666; EC 2.3.2.27]
  133866432: ERAD-associated E3 ubiquitin-protein ligase component HRD3A [K14026]
  133861918: E3 ubiquitin protein ligase RIN2 isoform X1 [K10636; EC 2.3.2.36]
  133880018: E3 ubiquitin-protein ligase CHIP isoform X1 [K09561; EC 2.3.2.27]
  133854295: ubiquitin-conjugating enzyme E2-17 kDa-like [K06689; EC 2.3.2.23]
  133856391: ubiquitin-conjugating enzyme E2 11-like [K06689; EC 2.3.2.23]
  133857953: ubiquitin-conjugating enzyme E2 10 [K06689; EC 2.3.2.23]
  133863095: ubiquitin-conjugating enzyme E2-17 kDa [K06689; EC 2.3.2.23]
  133872878: ubiquitin-conjugating enzyme E2 28 [K06689; EC 2.3.2.23]
  133875132: ubiquitin-conjugating enzyme E2-17 kDa [K06689; EC 2.3.2.23]
  133878030: ubiquitin-conjugating enzyme E2-17 kDa-like [K06689; EC 2.3.2.23]
  133881559: ubiquitin-conjugating enzyme E2 28-like [K06689; EC 2.3.2.23]
  133857147: RING-box protein 1a [K03868; EC 2.3.2.32]
  133857303: RING-box protein 1a-like [K03868; EC 2.3.2.32]
  133851347: cullin-1-like [K03347]
  133851633: cullin-1-like isoform X1 [K03347]
  133880292: cullin-1 [K03347]
  133851698: SKP1-like protein 1B [K03094]
  133851720: SKP1-like protein 1B [K03094]
  133851953: SKP1-like protein 1B [K03094]
  133868899: SKP1-like protein 1A [K03094]
  133868901: SKP1-like protein 1A [K03094]
  133870351: SKP1-like protein 1A [K03094]
  133875974: SKP1-like protein 1 [K03094]
  133876003: SKP1-like protein 1 [K03094]
  133876120: SKP1-like protein 1A [K03094]
  133882939: SKP1-like protein 1A [K03094]

This pathway is Protein processing in endoplasmic reticulum - Alnus glutinosa (common alder).
KEGG pathway aglu04141
Class: Genetic Information Processing > Folding, sorting and degradation
